# Idiopathic Generalized Epilepsy 11

Organism: Mus musculus
Source: Rat Genome Database disease ontology annotations
Evidence codes: ISO sequence orthology

An idiopathic generalized epilepsy that has material basis in heterozygous mutation in the CLCN2 on chromosome 3q27.1.

Genes annotated directly (1):
- Clcn2 (chloride channel, voltage-sensitive 2): ISO from ClinVar PMID:15505175 | susceptibility, ISO from OMIM

Identifier: DOID:9009303
Synonyms: EIG11
Parent terms: is a juvenile absence epilepsy; is a juvenile myoclonic epilepsy; is a Idiopathic Generalized Epilepsy
